A KEGG organism pathway
Organism: Hippocampus comes (tiger tail seahorse) (Eukaryotes > Animals > Fishes > other Teleostei)
Genes are placed on KEGG's reference pathway by orthology. The organism may not use every step.

## Reactions
- L-Selenocysteine => L-Alanine + Hydrogen selenide. L-Selenocysteine + Reduced acceptor <=> Hydrogen selenide + L-Alanine + Acceptor (R03599, EC 4.4.1.16). Catalysed by selenocysteine lyase: scly (109532344).
- Hydrogen selenide => Selenophosphoric acid. ATP + Hydrogen selenide + H2O <=> AMP + Selenophosphoric acid + Orthophosphate (R03595, EC 2.7.9.3). Catalysed by selenide, water dikinase: sephs1 (109507594), sephs3 (109528601).
- O-Phosphoseryl-tRNA(Sec) + Selenophosphoric acid => L-Selenocysteinyl-tRNA(Sec). O-Phosphoseryl-tRNA(Sec) + Selenophosphoric acid + H2O <=> L-Selenocysteinyl-tRNA(Sec) + 2 Orthophosphate (R08224, EC 2.9.1.2). Catalysed by O-phospho-L-seryl-tRNASec:L-selenocysteinyl-tRNA synthase: sepsecs (109507047).
- Selenate => Adenylyl selenate. ATP + Selenate <=> Diphosphate + Adenylyl selenate (R04929, EC 2.7.7.4). Catalysed by 3'-phosphoadenosine 5'-phosphosulfate synthase: papss1 (109511071), 109528767.
- Se-Methyl-L-selenocysteine => Methaneselenol. Se-Methyl-L-selenocysteine + H2O <=> Pyruvate + Ammonia + Methaneselenol (R09366, EC 4.4.1.1, 4.4.1.13). Catalysed by kynurenine---oxoglutarate transaminase / cysteine-S-conjugate beta-lyase / glutamine---phenylpyruvate transaminase: kyat1 (109517170), kyat3 (109529744); cystathionine gamma-lyase: cth (109522055).
- Se-Methyl-L-selenocysteine => Methylselenopyruvate. Se-Methyl-L-selenocysteine + 4-Methylthio-2-oxobutanoic acid <=> Methylselenopyruvate + L-Methionine (R09373, EC 2.6.1.-). Catalysed by kynurenine---oxoglutarate transaminase / cysteine-S-conjugate beta-lyase / glutamine---phenylpyruvate transaminase: kyat1, kyat3.
- L-Selenocystathionine => Selenohomocysteine. L-Selenocystathionine + H2O <=> Selenohomocysteine + Ammonia + Pyruvate (R04941, EC 4.4.1.13). Catalysed by kynurenine---oxoglutarate transaminase / cysteine-S-conjugate beta-lyase / glutamine---phenylpyruvate transaminase: kyat1, kyat3.
- Selenohomocysteine => L-Selenomethionine. Selenohomocysteine + 5-Methyltetrahydropteroyltri-L-glutamate <=> L-Selenomethionine + Tetrahydropteroyltri-L-glutamate (R09365, EC 2.1.1.13). Catalysed by 5-methyltetrahydrofolate--homocysteine methyltransferase: mtr (109529294).
- L-Selenomethionine => Methaneselenol. L-Selenomethionine + H2O <=> Methaneselenol + Ammonia + 2-Oxobutanoate (R04770, EC 4.4.1.1). Catalysed by cystathionine gamma-lyase: cth.
- L-Selenomethionine => Selenomethionyl-tRNA(Met). ATP + L-Selenomethionine + tRNA(Met) <=> AMP + Diphosphate + Selenomethionyl-tRNA(Met) (R04773, EC 6.1.1.10). Catalysed by methionyl-tRNA synthetase: mars1 (109510614), mars2 (109515847).
- Selenite => Hydrogen selenide. Hydrogen selenide + 3 NADP+ + 3 H2O <=> Selenite + 3 NADPH + 5 H+ (R03596, EC 1.8.1.9). Catalysed by thioredoxin reductase (NADPH): txnrd3 (109521555), txnrd2.2 (109525060).
- L-Seryl-tRNA(Sec) => O-Phosphoseryl-tRNA(Sec). L-Seryl-tRNA(Sec) + ATP <=> O-Phosphoseryl-tRNA(Sec) + ADP (R08223, EC 2.7.1.164). Catalysed by O-phosphoseryl-tRNA(Sec) kinase: pstk (109523991).
- Methylselenic acid => Methaneselenol. 2 NADPH + 2 H+ + Methylselenic acid <=> 2 NADP+ + 2 H2O + Methaneselenol (R09372, EC 1.8.1.9). Catalysed by thioredoxin reductase (NADPH): txnrd3, txnrd2.2.

The pathway described above: Selenocompound metabolism - Hippocampus comes (tiger tail seahorse)
KEGG pathway hcq00450
Class: Metabolism > Metabolism of other amino acids
